AGORA2 Clostridium stercorarium subsp thermolacticum DSM 2910, a genome-scale metabolic model of Clostridium stercorarium subsp thermolacticum DSM 2910: subsystems with one or two reactions

Aminobenzoate degradation
1. 4-Nitrophenyl phosphate phosphohydrolase, EC 3.1.3.1, 3.1.3.2, 3.1.3.41
   4-nitrophenyl phosphate(2-) + Water → proton + hydrogenphosphate + 4-Hydroxynitrobenzene, p-Nitrophenol  (cytosol)
   Genes: CSTERTH_RS09530

Fatty acid oxidation
1. Acetyl Coenzyme A Acp Transacylase, EC 2.3.1.38
   acyl carrier protein + Acetyl-CoA ⇌ Acetyl-ACP + Coenzyme A  (cytosol)
   Genes: CSTERTH_RS05460 and CSTERTH_RS05480
2. Malonyl Coenzyme A-Acp Transacylase, EC 2.3.1.85
   acyl carrier protein + Malonyl-CoA ⇌ Coenzyme A + Malonyl-[acyl-carrier protein]  (cytosol)
   Genes: CSTERTH_RS05465

Butanoate metabolism
1. acetoin dehydrogenase complex, EC 2.3.1.190
   (R)-Acetoin + Coenzyme A + Nicotinamide adenine dinucleotide ⇌ Acetaldehyde + Acetyl-CoA + proton + Nicotinamide adenine dinucleotide - reduced  (cytosol)
   Genes: CSTERTH_RS04095 and unknown gene and CSTERTH_RS04105 and (CSTERTH_RS04105 or CSTERTH_RS07685)

Glutathione metabolism
1. Alanyl Aminopeptidase (Cys-Gly), EC 3.4.11.1, 3.4.11.2, 3.4.11.23, 3.4.13.-, 3.4.13.18
   L-cysteinylglycine + Water → L-cysteine + Glycine  (cytosol)
   Genes: CSTERTH_RS12565 or CSTERTH_RS02420
2. Gamma-glutamyltransferase, EC 2.3.2.2
   L-cysteinylglycine + L-glutamate → Reduced glutathione + Water  (cytosol)

Heme synthesis
1. Coproporphyrinogen Oxidase (O2 Required), EC 1.3.3.3
   Coproporphyrinogen III + 2 proton + O2 → 2 Carbon dioxide + 2 Water + Protoporphyrinogen IX  (cytosol)
   Genes: CSTERTH_RS09830

Lipopolysaccharide biosynthesis
1. Glucosyltransferase IV, reversible, EC 2.4.1.-
   hydrogenphosphate + Sucrose ⇌ D-Fructose + D-Glucose 1-phosphate  (cytosol)
   Genes: CSTERTH_RS10870

tRNA Charging
1. Glutamyl-tRNA synthetase, EC 6.1.1.17
   ATP + L-glutamate + tRNA (Glu) → AMP + L-Glutamyl-tRNA(Glu) + Diphosphate  (cytosol)
   Genes: CSTERTH_RS10450

Tetrahydrobiopterin metabolism
1. GTP Cyclohydrolase I, EC 3.5.4.16
   GTP + Water → 7,8-dihydroneopterin 3-triphosphate(4-) + Formate + proton  (cytosol)
   Genes: CSTERTH_RS03400

Miscellaneous
1. Carboxylic Acid Dissociation, EC 4.2.1.1
   Carbon dioxide + Water ⇌ proton + Bicarbonate  (cytosol)

Squalene and cholesterol synthesis
1. Isopentenyl-Diphosphate D-Isomerase, EC 5.3.3.2
   Isopentenyl diphosphate ⇌ Dimethylallyl diphosphate  (cytosol)

Nitrogen metabolism
1. Nitrogenase, EC 1.19.6.1
   16 ATP + 8 Reduced ferredoxin + 16 Water + 2 Nitrogen → 16 ADP + 8 Oxidized ferredoxin + 2 Hydrogen + 12 proton + 4 Ammonium + 16 hydrogenphosphate  (cytosol)
   Genes: CSTERTH_RS09230 or CSTERTH_RS09615

Naphthalene degradation
1. Spore photoproduct lyase (EC 4.1.99.-)
   2-Methylnaphthalene + Fumarate → Naphthyl-2-methyl-succinic acid  (cytosol)
   Genes: CSTERTH_RS09915 or CSTERTH_RS12215

Oxidative phosphorylation
1. Inorganic Diphosphatase, EC 3.6.1.1
   Water + Diphosphate → proton + 2 hydrogenphosphate  (cytosol)
   Genes: CSTERTH_RS08290

Sulfur metabolism
1. Sulfate adenyltransferase, EC 2.7.7.4
   ATP + GTP + Water + sulfate → 5-adenylyl sulfate(2-) + GDP + hydrogenphosphate + Diphosphate  (cytosol)
   Genes: CSTERTH_RS00830 and CSTERTH_RS00835
2. Thioredoxin reductase (EC 1.8.1.9)
   proton + Nicotinamide adenine dinucleotide phosphate - reduced + Oxidized thioredoxin ⇌ Nicotinamide adenine dinucleotide phosphate + Reduced thioredoxin  (cytosol)
   Genes: CSTERTH_RS12155 or CSTERTH_RS11690

Biosynthesis of siderophore group nonribosomal peptides
1. Isochorismate pyruvate-lyase (salicylate-forming), EC 4.1.99.-
   Isochorismate → Pyruvate + Salicylic acid, o-Hydroxybenzoic acid  (cytosol)
   Genes: CSTERTH_RS12215 or CSTERTH_RS09915

ROS detoxification
1. Superoxide Dismutase, EC 1.15.1.1
   2 proton + 2 superoxide → Hydrogen peroxide + O2  (cytosol)
   Genes: CSTERTH_RS04970
2. hydrogen peroxide reductase (thioredoxin), EC 1.11.1.7
   Hydrogen peroxide + Reduced thioredoxin → 2 Water + Oxidized thioredoxin  (cytosol)
   Genes: CSTERTH_RS05680